Tetrahydrofolate biosynthesis in Hansschlegelia beijingensis

Class: Cofactor biosynthesis. Proteins placed by automatic annotation (unreviewed entries).

Sub-pathway: 2-amino-4-hydroxy-6-hydroxymethyl-7,8-dihydropteridine diphosphate from 7,8-dihydroneopterin triphosphate
Step 3 of 4: dihydroneopterin aldolase (EC 4.1.2.25). Genes: GGR24_000852 (A0A7W6CXR0)
  7,8-dihydroneopterin = 6-hydroxymethyl-7,8-dihydropterin + glycolaldehyde [RHEA:10540]

Sub-pathway: 7,8-dihydrofolate from 2-amino-4-hydroxy-6-hydroxymethyl-7,8-dihydropteridine diphosphate and 4-aminobenzoate
Step 1 of 2: dihydropteroate synthase (EC 2.5.1.15). Genes: GGR24_000521 (A0A7W6CVK1)
  (7,8-dihydropterin-6-yl)methyl diphosphate + 4-aminobenzoate = 7,8-dihydropteroate + diphosphate [RHEA:19949]
Step 2 of 2: tetrahydrofolate synthase (EC 6.3.2.17); dihydrofolate synthase (EC 6.3.2.12). Genes: GGR24_000041 (A0A7W6CUL4)
  (6S)-5,6,7,8-tetrahydrofolyl-(gamma-L-Glu)(n) + L-glutamate + ATP = (6S)-5,6,7,8-tetrahydrofolyl-(gamma-L-Glu)(n+1) + ADP + phosphate + H(+) [RHEA:10580]
  7,8-dihydropteroate + L-glutamate + ATP = 7,8-dihydrofolate + ADP + phosphate + H(+) [RHEA:23584]
  10-formyltetrahydrofolyl-(gamma-L-Glu)(n) + L-glutamate + ATP = 10-formyltetrahydrofolyl-(gamma-L-Glu)(n+1) + ADP + phosphate + H(+) [RHEA:51904]
  (6R)-5,10-methylenetetrahydrofolyl-(gamma-L-Glu)(n) + L-glutamate + ATP = (6R)-5,10-methylenetetrahydrofolyl-(gamma-L-Glu)(n+1) + ADP + phosphate + H(+) [RHEA:51912]

Sub-pathway: 5,6,7,8-tetrahydrofolate from 7,8-dihydrofolate
Step 1 of 1: dihydrofolate reductase (EC 1.5.1.3). Genes: GGR24_000345 (A0A7W6D099)
  (6S)-5,6,7,8-tetrahydrofolate + NADP(+) = 7,8-dihydrofolate + NADPH + H(+) [RHEA:15009]

Not placed at a step:
Other members. Genes: GGR24_000851 (A0A7W6CW74)
